Glutamate metabolism in Streptomyces puniciscabiei TW1S1
Subsystem of EMBL GEMs Streptomyces puniciscabiei TW1S1, a genome-scale metabolic model of Streptomyces puniciscabiei TW1S1. It holds 6 reactions and 12 genes.
The model file names no subsystems; reactions are grouped by the subsystem or pathway that their identifiers have in BiGG, VMH, KEGG or MetaCyc, so a group may be only a fragment of its pathway.

1. Glutamine synthetase, EC 6.3.1.2
   ATP + L-Glutamate + Ammonium → ADP + L-Glutamine + H+ + Phosphate  (cytosol)
   Genes: WP_069781287.1 or (WP_069777339.1 and WP_069781263.1 and WP_069781298.1 and WP_069781867.1)

2. Glutaminase, EC 6.3.5.5
   L-Glutamine + H2O → L-Glutamate + Ammonium  (cytosol)
   Genes: WP_069781926.1 or WP_069782651.1

3. Glutamate Decarboxylase, EC 4.1.1.15
   L-Glutamate + H+ → 4-Aminobutanoate + CO2  (cytosol)
   Genes: WP_069779491.1

4. Glutamate dehydrogenase  NAD, EC 1.4.1.4
   L-Glutamate + H2O + NAD+ → 2-Oxoglutarate + H+ + NADH + Ammonium  (cytosol)
   Genes: WP_069780518.1 or WP_069783415.1

5. Glutamate dehydrogenase (NADP), EC 1.4.1.4
   L-Glutamate + H2O + NADP+ ⇌ 2-Oxoglutarate + H+ + NADPH + Ammonium  (cytosol)
   Genes: WP_069783415.1

6. Glutamate synthase (NADPH), EC 1.4.1.13
   2-Oxoglutarate + L-Glutamine + H+ + NADPH → 2 L-Glutamate + NADP+  (cytosol)
   Genes: WP_069781445.1 and WP_069781446.1